Nicotinate and nicotinamide metabolism - Magallana gigas (Pacific oyster)
KEGG pathway crg00760
Organism: Magallana gigas (Pacific oyster) (Eukaryotes > Animals > other Protostomes > Mollusks)
Genes are placed on KEGG's reference pathway by orthology. The organism may not use every step.
Class: Metabolism > Metabolism of cofactors and vitamins

NAD biosynthesis, aspartate => quinolinate => NAD (module M00115, partly present):
1) L-Aspartate => Iminoaspartate. L-Aspartate + NAD+ <=> Iminoaspartate + NADH + H+ (R07410, EC 1.4.1.21). Catalysed by aspartate dehydrogenase: 105333864. Alternatively: L-Aspartate + NADP+ <=> Iminoaspartate + NADPH + H+ (R07407, EC 1.4.1.21). Catalysed by aspartate dehydrogenase: 105333864.
2) Iminoaspartate => Quinolinate. Reaction R04292. No gene is listed for this step.
3) Quinolinate => Nicotinate D-ribonucleotide. Nicotinate D-ribonucleotide + Diphosphate + CO2 <=> Quinolinate + 5-Phospho-alpha-D-ribose 1-diphosphate (R03348, EC 2.4.2.19). Catalysed by nicotinate-nucleotide pyrophosphorylase (carboxylating): 105344717.
4) Nicotinate D-ribonucleotide <=> Deamino-NAD+. ATP + Nicotinate D-ribonucleotide <=> Diphosphate + Deamino-NAD+ (R03005, EC 2.7.7.1, 2.7.7.18). Catalysed by nicotinamide mononucleotide adenylyltransferase: 105348192.
5) Deamino-NAD+ => NAD+. ATP + Deamino-NAD+ + L-Glutamine + H2O <=> AMP + Diphosphate + NAD+ + L-Glutamate (R00257, EC 6.3.5.1). Catalysed by NAD+ synthase (glutamine-hydrolysing): 105330718.

Further reactions:
Nicotinate D-ribonucleotide <=> Nicotinate. Nicotinate D-ribonucleotide + Diphosphate + ADP + Orthophosphate <=> Nicotinate + 5-Phospho-alpha-D-ribose 1-diphosphate + ATP + H2O + H+ (R01724, EC 6.3.4.21). Catalysed by nicotinate phosphoribosyltransferase: 105331000.
Nicotinate D-ribonucleotide => Nicotinate D-ribonucleoside. Nicotinate D-ribonucleotide + H2O <=> Nicotinate D-ribonucleoside + Orthophosphate (R03346, EC 3.1.3.5). Catalysed by 5'-nucleotidase: 105325061, 105337745, 105338653, 105345957; 5'-nucleotidase: 105324749, 105343050, 105348905, 136269780.
Nicotinate D-ribonucleoside <=> Nicotinate. Nicotinate D-ribonucleoside + Orthophosphate <=> Nicotinate + alpha-D-Ribose 1-phosphate + H+ (R02295, EC 2.4.2.1). Catalysed by purine-nucleoside phosphorylase: 105321089, 105330190, 105335030.
Nicotinate D-ribonucleoside => Nicotinate D-ribonucleotide. Nicotinate D-ribonucleotide + ADP <=> Nicotinate D-ribonucleoside + ATP (R03347, EC 2.7.1.173). Catalysed by nicotinamide/nicotinate riboside kinase: 105320818.
NAD+ => Nicotinamide. NAD+ + H2O <=> Nicotinamide + ADP-ribose (R00102, EC 3.2.2.6). Catalysed by ADP-ribosyl cyclase 2: 105319809; NAD(+) hydrolase SARM1: 105318656, 105337295.
Nicotinamide D-ribonucleotide <=> NAD+. ATP + Nicotinamide D-ribonucleotide <=> Diphosphate + NAD+ (R00137, EC 2.7.7.1, 2.7.7.18). Catalysed by nicotinamide mononucleotide adenylyltransferase: 105348192.
NAD+ => NADP+. ATP + NAD+ <=> ADP + NADP+ (R00104, EC 2.7.1.23). Catalysed by NAD+ kinase: 105329639, 105334457.
NADP+ => Nicotinamide. NADP+ + Nicotinate <=> Nicotinamide + Nicotinic acid adenine dinucleotide phosphate (R00119, EC 2.4.99.20). Catalysed by ADP-ribosyl cyclase 2: 105319809.
NAD+ => Nicotinamide. NAD+ + Histone N6-acetyl-L-lysine + H2O <=> Nicotinamide + Histone-L-lysine + O-Acetyl-ADP-ribose + H+ (R10633, EC 2.3.1.286). Catalysed by NAD-dependent protein deacetylase sirtuin 1: 105339186; NAD-dependent protein deacetylase sirtuin 2: 105326889, 105342789; NAD-dependent protein deacetylase/lipoamidase sirtuin 4: 105335580; NAD-dependent protein deacetylase sirtuin 5: 105331278; NAD-dependent protein deacetylase sirtuin 6: 105320633, 105340106, 105347148, 105347149; NAD-dependent protein deacetylase sirtuin 7: 105335756.
NAD+ => Nicotinamide. NAD+ + Protein N6-acetyl-L-lysine + H2O <=> Nicotinamide + Protein lysine + O-Acetyl-ADP-ribose + H+ (R10634, EC 2.3.1.286). Catalysed by NAD-dependent protein deacetylase sirtuin 1: 105339186; NAD-dependent protein deacetylase sirtuin 2: 105326889, 105342789; NAD-dependent protein deacetylase/lipoamidase sirtuin 4: 105335580; NAD-dependent protein deacetylase sirtuin 5: 105331278; NAD-dependent protein deacetylase sirtuin 6: 105320633, 105340106, 105347148, 105347149; NAD-dependent protein deacetylase sirtuin 7: 105335756.
NAD+ <=> NADP+. NADPH + NAD+ + H+ <=> NADP+ + NADH + H+ (R13176, EC 7.1.1.1). Catalysed by proton-translocating NAD(P)+ transhydrogenase: 105343392.
Nicotinamide D-ribonucleotide <=> Nicotinamide. Nicotinamide D-ribonucleotide + Diphosphate <=> Nicotinamide + 5-Phospho-alpha-D-ribose 1-diphosphate (R01271, EC 2.4.2.12). Catalysed by nicotinamide phosphoribosyltransferase: 105342526.
Nicotinamide D-ribonucleotide => Nicotinamide-beta-riboside. Nicotinamide D-ribonucleotide + H2O <=> Nicotinamide-beta-riboside + Orthophosphate (R02323, EC 3.1.3.5). Catalysed by 5'-nucleotidase: 105325061, 105337745, 105338653, 105345957; 5'-nucleotidase: 105324749, 105343050, 105348905, 136269780.
Nicotinamide-beta-riboside <=> Nicotinamide. Nicotinamide-beta-riboside + Orthophosphate <=> Nicotinamide + alpha-D-Ribose 1-phosphate (R02294, EC 2.4.2.1). Catalysed by purine-nucleoside phosphorylase: 105321089, 105330190, 105335030.
Nicotinamide-beta-riboside => Nicotinamide D-ribonucleotide. ATP + Nicotinamide-beta-riboside <=> ADP + Nicotinamide D-ribonucleotide (R02324, EC 2.7.1.22). Catalysed by nicotinamide/nicotinate riboside kinase: 105320818.

Compounds on the reference map, across all species:
NAD+; NADP+; Pyruvate; Succinate; L-Aspartate; Glycerone phosphate; Fumarate; Nicotinamide; Propanoate; Succinate semialdehyde; Nicotinate; 4-Aminobutanoate; Nicotinamide D-ribonucleotide; Nicotine; Deamino-NAD+; 2,3-Dimethylmaleate; 6-Hydroxynicotinate; (S)-6-Hydroxynicotine; 2,5-Dihydroxypyridine; Nicotinate D-ribonucleotide; 6-Hydroxypseudooxynicotine; Maleic acid; Maleamate; Methylitaconate; 1-Methylnicotinamide; 2-Methyleneglutarate; (R)-6-Hydroxynicotine; 2,6-Dihydroxypyridine; Nicotinamide-beta-riboside; 2,3,6-Trihydroxypyridine; (2R,3S)-2,3-Dimethylmalate; Quinolinate; 6-Oxo-1,4,5,6-tetrahydronicotinate; Nicotinurate; Iminoaspartate; Nicotinate D-ribonucleoside; N1-Methyl-2-pyridone-5-carboxamide; N1-Methyl-4-pyridone-5-carboxamide; 1-Methylpyrrolinium; 2,6-Dihydroxynicotinate; 2,6-Dihydroxypseudooxynicotine; 4-Methylaminobutyrate; 2,6-Dihydroxy-N-methylmyosmine; Blue pigment; 2-Formylglutarate; (R)-Nicotine; (S)-2-(Hydroxymethyl)glutarate; N-Formylmaleamic acid; 4-Oxo-1-(3-pyridyl)-1-butanone; 3-Succinoylpyridine; 6-Hydroxy-3-succinoylpyridine; Pseudooxynicotine; 3,3'-Bipyridine-2,2',5,5',6,6'-hexol; 5-(N-Methyl-4,5-dihydro-1H-pyrrol-2-yl)pyridin-2-ol; N-Methylmyosmine

Modules complete in this genome:
NAD biosynthesis, tryptophan => quinolinate => NAD (M00912)

Related pathways:
Citrate cycle (TCA cycle); Alanine, aspartate and glutamate metabolism; Tryptophan metabolism; Pyruvate metabolism
